Organism: Mus musculus (translated from human by orthology)
Modification: phosphorylation
Evidence: text mining, prediction, high-throughput screens or automatic expansion of pathway diagrams; not curated as such by hand; the effect may be indirect

Proteins and sites reported downstream:
- Grin2a: Tyr1325 [REACH, Sparser; PMID 20448061]

Upstream protein: Tat
Protein name: Tyrosine aminotransferase